Gut microbiome atlas model msp_0721: Lysine biosynthesis
Organism: unclassified Bacteroides (metagenomic species pangenome msp_0721)
15 reactions.
The model file names no subsystems; reactions are grouped by the subsystem or pathway that their identifiers have in BiGG, VMH, KEGG or MetaCyc, so a group may be only a fragment of its pathway.

reaction | equation | compartment | EC | gene rule | PMID
rxn01423: L-2-Aminoadipate:2-oxoglutarate aminotransferase | 2-Oxoglutarate + L-2-Aminoadipate ⇌ L-Glutamate + 2-Oxoadipate | cytosol | 2.6.1.39 | - | -
rxn03086: Acetyl-L,L-diaminopimelate aminotransferase | 2-Oxoglutarate + N-acetyl-LL-2,6-diaminopimelate ⇌ L-Glutamate + L-2-Acetamido-6-oxopimelate | cytosol | 2.6.1.- | - | -
rxn03087: N-Succinyl-L-2,6-diaminoheptanedioate:2-ocoglytarate | 2-Oxoglutarate + N-Succinyl-L-2,6-diaminopimelate ⇌ L-Glutamate + N-Succinyl-L-2-amino-6-oxopimelate | cytosol | 2.6.1.17 | - | -
rxn03030: Acetyl-CoA:L-2,3,4,5-tetrahydrodipicolinate N2-acetyltransferase | H2O + Acetyl-CoA + tetrahydrodipicolinate ⇌ CoA + L-2-Acetamido-6-oxopimelate | cytosol | 2.3.1.89 | - | -
rxn01972: N6-Acetyl-LL-2,6-diaminoheptanedioate amidohydrolase | H2O + N-acetyl-LL-2,6-diaminopimelate → Acetate + LL-2,6-Diaminopimelate | cytosol | 3.5.1.47 | - | -
rxn01973: N-Succinyl-LL-2,6-diaminoheptanedioate amidohydrolase | H2O + N-Succinyl-L-2,6-diaminopimelate ⇌ Succinate + LL-2,6-Diaminopimelate | cytosol | 3.5.1.18 | - | -
rxn01974: LL-2,6-Diaminoheptanedioate 2-epimerase | LL-2,6-Diaminopimelate ⇌ meso-2,6-Diaminopimelate | cytosol | 5.1.1.7 | - | -
rxn00313: meso-2,6-Diaminoheptanedioate carboxy-lyase | H+ + meso-2,6-Diaminopimelate → CO2 + L-Lysine | cytosol | 4.1.1.20 | - | -
rxn00510: N6-(L-1,3-Dicarboxypropyl)-L-lysine:NAD+ oxidoreductase | NADH + 2-Oxoglutarate + L-Lysine + H+ → H2O + NAD + Saccharopine | cytosol | 1.5.1.7 | - | -
rxn01991: meso-2,6-diaminoheptanedioate:NADP+ oxidoreductase (deaminating) | H2O + NADP + meso-2,6-Diaminopimelate ⇌ NADPH + NH3 + H+ + L-2-Amino-6-oxopimelate | cytosol | 1.4.1.16 | - | -
rxn02011: UDP-N-acetylmuramoyl-L-alanyl-D-glutamate:meso-2,6- | ATP + meso-2,6-Diaminopimelate + UDP-N-acetylmuramoyl-L-alanyl-D-glutamate → ADP + Phosphate + H+ + UDP-N-acetylmuramoyl-L-alanyl-D-gamma-glutamyl-meso-2-6-diaminopimelate | cytosol | 6.3.2.13 | - | -
rxn03164: UDP-N-acetylmuramoyl-L-alanyl-D-glutamyl-meso-2,6- | ATP + Ala-Ala + UDP-N-acetylmuramoyl-L-alanyl-D-gamma-glutamyl-meso-2-6-diaminopimelate → ADP + Phosphate + H+ + UDP-N-acetylmuramoyl-L-alanyl-D-glutamyl-6-carboxy-L-lysyl-D-alanyl- D-alanine | cytosol | 6.3.2.10, 6.3.2.15 | - | -
rxn07441: LL-2,6-diaminoheptanedioate:2-oxoglutarate aminotransferase | 2-Oxoglutarate + LL-2,6-Diaminopimelate → H2O + L-Glutamate + H+ + tetrahydrodipicolinate | cytosol | 2.6.1.83 | - | -
rxn02928: 2,3,4,5-Tetrahydrodipicolinate:NAD+ oxidoreductase | NAD + tetrahydrodipicolinate ⇌ NADH + H+ + Dihydrodipicolinate | cytosol | 1.3.1.26 | - | -
rxn02929: 2,3,4,5-Tetrahydrodipicolinate:NADP+ oxidoreductase | NADP + tetrahydrodipicolinate ⇌ NADPH + H+ + Dihydrodipicolinate | cytosol | 1.3.1.26 | - | -